Glycerolipid metabolism - Leclercia pneumoniae
KEGG pathway lpnu00561
Organism: Leclercia pneumoniae (Prokaryotes > Bacteria > Enterobacteria > Leclercia)
The steps and any description are KEGG's general ones. This genome's genes are matched to them by orthology.
Class: Metabolism > Lipid metabolism

## Reactions
* sn-Glycerol 3-phosphate => 1-Acyl-sn-glycerol 3-phosphate. sn-Glycerol 3-phosphate + Acyl-CoA <=> 1-Acyl-sn-glycerol 3-phosphate + CoA (R00851, EC 2.3.1.15). Catalysed by glycerol-3-phosphate O-acyltransferase: plsB (KQ929_19280).
* 1-Acyl-sn-glycerol 3-phosphate => Phosphatidate. Phosphatidate + CoA <=> 1-Acyl-sn-glycerol 3-phosphate + Acyl-CoA (R02241, EC 2.3.1.51). Catalysed by 1-acyl-sn-glycerol-3-phosphate acyltransferase: plsC (KQ929_02875).
* Glycerol => sn-Glycerol 3-phosphate. ATP + Glycerol <=> ADP + sn-Glycerol 3-phosphate (R00847, EC 2.7.1.30). Catalysed by glycerol kinase: glpK (KQ929_21130).
* Acyl phosphate + sn-Glycerol 3-phosphate => 1-Acyl-sn-glycerol 3-phosphate. Acyl phosphate + sn-Glycerol 3-phosphate <=> 1-Acyl-sn-glycerol 3-phosphate + Orthophosphate (R12241, EC 2.3.1.275). Catalysed by acyl phosphate:glycerol-3-phosphate acyltransferase: plsY (KQ929_02715).
* 1,2-Diacyl-sn-glycerol => Phosphatidate. ATP + 1,2-Diacyl-sn-glycerol <=> ADP + Phosphatidate (R02240, EC 2.7.1.107). Catalysed by diacylglycerol kinase (ATP): KQ929_19275.
* Digalactosyl-diacylglycerol => 1,2-Diacyl-3-beta-D-galactosyl-sn-glycerol. Digalactosyl-diacylglycerol + H2O <=> 1,2-Diacyl-3-beta-D-galactosyl-sn-glycerol + D-Galactose (R04470, EC 3.2.1.22). Catalysed by alpha-galactosidase: KQ929_20990.
* Glycerol <=> Glycerone. Glycerol + NAD+ <=> Glycerone + NADH + H+ (R01034, EC 1.1.1.6). Catalysed by glycerol dehydrogenase: KQ929_21225.
* D-Glyceraldehyde <=> D-Glycerate. D-Glyceraldehyde + NAD+ + H2O <=> D-Glycerate + NADH + H+ (R01752, EC 1.2.1.3). Catalysed by aldehyde dehydrogenase (NAD+): KQ929_17995.
* D-Glycerate => 2-Phospho-D-glycerate. D-Glycerate + ATP <=> 2-Phospho-D-glycerate + ADP (R08572, EC 2.7.1.165). Catalysed by glycerate 2-kinase: garK (KQ929_02375), KQ929_03925.
* Glycerol <=> D-Glyceraldehyde. Glycerol + NADP+ <=> D-Glyceraldehyde + NADPH + H+ (R01041, EC 1.1.1.2). Catalysed by alcohol dehydrogenase (NADP+): KQ929_09885.
* Acyl-[acyl-carrier protein] => Acyl phosphate. Acyl-[acyl-carrier protein] + Orthophosphate <=> Acyl phosphate + Acyl-carrier protein (R12240, EC 2.3.1.274). Catalysed by phosphate acyltransferase: plsX (KQ929_12540).

## Compounds on the reference map, across all species
UDP-glucose; Acyl-CoA; sn-Glycerol 3-phosphate; D-Glucose 1-phosphate; Glycerone phosphate; Glycerol; Fatty acid; Acyl-[acyl-carrier protein]; Glycerone; 3-Phospho-D-glycerate; D-Glycerate; Phosphatidate; Triacylglycerol; D-Glyceraldehyde; 2-Phospho-D-glycerate; 1,2-Diacyl-sn-glycerol; 1-Acyl-sn-glycerol 3-phosphate; 3-Hydroxypropanal; 1-Acylglycerol; Acyl phosphate; Propane-1,3-diol; 1,2-Diacyl-3-beta-D-galactosyl-sn-glycerol; 3-D-Glucosyl-1,2-diacylglycerol; 2-Acyl-3-O-(beta-D-galactosyl)-sn-glycerol; 1,2-Diacyl-3-[3-(alpha-D-N-acetylneuraminyl)-beta-D-galactosyl]-sn-glycerol; 3-beta-D-Galactosyl-sn-glycerol; Digalactosyl-diacylglycerol; Acyl1-monogalactosyl-diacylglycerol; Diglucosyldiacylglycerol; Glycerophosphoglycoglycerolipid; Lipoteichoic acid; 1,2-Diacyl-3-alpha-D-glucosyl-sn-glycerol; alpha-Kojibiosyldiacylglycerol; UDP-6-sulfoquinovose; Sulfoquinovosyldiacylglycerol; Glycerophosphoglycoglycerolipid; Lipoteichoic acid; 1,2-Diacyl-3-O-[beta-D-galactosyl-(1->6)-beta-D-galactosyl]-sn-glycerol

## Related pathways
* Glycolysis / Gluconeogenesis; Fatty acid degradation; Glycerophospholipid metabolism
